# Carbohydrate metabolism > nucleotide sugar biosynthesis > UDP-D-galacturonic acid biosynthesis > salvage biosynthesis > galacturonokinase

Organism: Oropetium thomaeum
Source: MapMan bin assignment (PLAZA 5.0)

Genes assigned to this bin (1):
- Ot_Chr6_g01632

Identifier: 3.13.4.2.1
Parent bin: Carbohydrate metabolism > nucleotide sugar biosynthesis > UDP-D-galacturonic acid biosynthesis > salvage biosynthesis
